# Coenzyme metabolism > prenylquinone biosynthesis > plastoquinone biosynthesis > MSBQ-methyltransferase (APG1)

Organism: Zoysia japonica ssp. nagirizaki
Source: MapMan bin assignment (PLAZA 5.0)

Genes assigned to this bin (2):
- Zjn_sc00088.1.g01270.1.sm.mkhc
- Zjn_sc00105.1.g01080.1.am.mkhc

Identifier: 7.8.4.2
Parent bin: Coenzyme metabolism > prenylquinone biosynthesis > plastoquinone biosynthesis
